MapMan bin: Amino acid metabolism > biosynthesis > aspartate family > aspartate-derived amino acids > methionine > salvage pathway > acireductone dioxygenase (ARD)
Species: Zoysia japonica ssp. nagirizaki
Database: MapMan bin assignment (PLAZA 5.0)
Identifier: 4.1.2.2.6.4.5
Parent bin: Amino acid metabolism > biosynthesis > aspartate family > aspartate-derived amino acids > methionine > salvage pathway

Genes assigned to this bin (5):
Zjn_sc00003.1.g11550.1.am.mkhc, Zjn_sc00023.1.g02240.1.sm.mk, Zjn_sc00033.1.g02660.1.sm.mkhc, Zjn_sc00697.1.g00020.1.sm.mkhc, Zjn_sc05811.1.g00010.1.sm.mk
